One subsystem of EMBL GEMs Roseisalinus antarcticus CECT 7023, a genome-scale metabolic model of Roseisalinus antarcticus CECT 7023: 13 reactions and 11 genes.
The model file names no subsystems; reactions are grouped by the subsystem or pathway that their identifiers have in BiGG, VMH, KEGG or MetaCyc, so a group may be only a fragment of its pathway.

reaction | equation | compartment | EC | gene rule | PMID
Glycolaldehyde dehydrogenase | Glycolaldehyde + H2O + Nicotinamide adenine dinucleotide -> Glycolate + 2 H+ + Nicotinamide adenine dinucleotide - reduced | cytosol | 1.2.1.21 | WP_085878202.1 | -
2-amino-4-hydroxy-6-hydroxymethyldihydropteridine diphosphokinase | ATP + 2 Amino 4 hydroxy 6 hydroxymethyl 7 8 dihydropteridine -> AMP + H+ + 2 Amino 4 hydroxy 6 hydroxymethyl 7 8 dihydropteridine diphosphate | cytosol | - | WP_085878709.1 | -
Dihydropteroate synthase | 4-Aminobenzoate + 2 Amino 4 hydroxy 6 hydroxymethyl 7 8 dihydropteridine diphosphate -> Dihydropteroate + Diphosphate | cytosol | 2.5.1.15 | WP_085878709.1 or WP_085879969.1 | -
Methylenetetrahydrofolate dehydrogenase (NADP) | 5,10-Methylenetetrahydrofolate + Nicotinamide adenine dinucleotide phosphate <-> 5,10-Methenyltetrahydrofolate + Nicotinamide adenine dinucleotide phosphate - reduced | cytosol | 1.5.1.5 | WP_085879071.1 | -
Methenyltetrahydrofolate cyclohydrolase | H2O + 5,10-Methenyltetrahydrofolate <-> 10-Formyltetrahydrofolate + H+ | cytosol | 3.5.4.9 | WP_085879071.1 or WP_085879072.1 | -
Formyltetrahydrofolate deformylase | 10-Formyltetrahydrofolate + H2O -> Formate + H+ + 5,6,7,8-Tetrahydrofolate | cytosol | 3.5.1.10 | WP_085878078.1 | -
Formate-tetrahydrofolate ligase | ATP + Formate + 5,6,7,8-Tetrahydrofolate -> 10-Formyltetrahydrofolate + ADP + Phosphate | cytosol | 6.3.4.3 | WP_085879072.1 | -
Tetrahydrofolate aminomethyltransferase | H2O + 5,10-Methenyltetrahydrofolate -> 5-Formyltetrahydrofolate + H+ | cytosol | 2.1.2.10 | WP_085880221.1 | -
Aminomethyltransferase | 5-Formyltetrahydrofolate + H+ -> H2O + 5,10-Methenyltetrahydrofolate | cytosol | 2.1.2.10 | WP_085879603.1 or WP_085880790.1 | -
5 formethyltetrahydrofolate cyclo ligase | 5-Formyltetrahydrofolate + ATP -> ADP + 5,10-Methenyltetrahydrofolate + Phosphate | cytosol | 6.3.3.2 | WP_085880790.1 | -
Methylenetetrahydrofolate dehydrogenase  NAD | 5,10-Methylenetetrahydrofolate + Nicotinamide adenine dinucleotide -> 5,10-Methenyltetrahydrofolate + Nicotinamide adenine dinucleotide - reduced | cytosol | 1.5.1.15 | WP_085877472.1 | -
5,10-methylenetetrahydrofolate reductase (NADH) | 2 H+ + 5,10-Methylenetetrahydrofolate + Nicotinamide adenine dinucleotide - reduced -> 5-Methyltetrahydrofolate + Nicotinamide adenine dinucleotide | cytosol | 1.5.1.20 | WP_085877883.1 | -
5,10-methylenetetrahydrofolate reductase (NADH) | H+ + 5,10-Methylenetetrahydrofolate + Nicotinamide adenine dinucleotide - reduced -> 5-Methyltetrahydrofolate + Nicotinamide adenine dinucleotide | cytosol | 1.5.1.20 | WP_085877883.1 | -

Subsystem: Folate Metabolism